EMBL GEMs Rhizobium undicola ORS 992 ATCC 700741: Valine, leucine, and isoleucine metabolism
Organism: Rhizobium undicola ORS 992 ATCC 700741
16 reactions and 14 genes.
The model file names no subsystems; reactions are grouped by the subsystem or pathway that their identifiers have in BiGG, VMH, KEGG or MetaCyc, so a group may be only a fragment of its pathway.

1. Acetolactate synthase, EC 2.2.1.6
   H+ + 2 Pyruvate → (S)-2-Acetolactate + CO2  (cytosol)
   Genes: WP_027488574.1 and WP_027488575.1

2. Ketol-acid reductoisomerase (2,3-dihydroxy-3-methylbutanoate), EC 1.1.1.86
   (R)-2,3-Dihydroxy-3-methylbutanoate + Nicotinamide adenine dinucleotide phosphate ⇌ (S)-2-Acetolactate + H+ + Nicotinamide adenine dinucleotide phosphate - reduced  (cytosol)
   Genes: WP_027488563.1

3. Dihydroxy-acid dehydratase (2,3-dihydroxy-3-methylbutanoate), EC 4.2.1.9
   (R)-2,3-Dihydroxy-3-methylbutanoate → 3-Methyl-2-oxobutanoate + H2O  (cytosol)
   Genes: WP_027487011.1 or WP_027487797.1 or WP_027489087.1

4. 2-isopropylmalate synthase, EC 2.3.3.13
   3-Methyl-2-oxobutanoate + Acetyl-CoA + H2O → 3-Carboxy-3-hydroxy-4-methylpentanoate + Coenzyme A + H+  (cytosol)
   Genes: WP_027486051.1 or WP_051558983.1

5. 2-isopropylmalate hydratase, EC 4.2.1.33
   2-Isopropylmaleate + H2O ⇌ 3-Carboxy-3-hydroxy-4-methylpentanoate  (cytosol)
   Genes: WP_027487035.1 or (WP_027487035.1 and WP_027488186.1)

6. Valine transaminase, EC 2.6.1.6
   2-Oxoglutarate + L-Valine ⇌ 3-Methyl-2-oxobutanoate + L-Glutamate  (cytosol)
   Genes: WP_027485917.1 or WP_027485993.1

7. Isoleucine transaminase, EC 2.6.1.42
   2-Oxoglutarate + L-Isoleucine ⇌ (S)-3-Methyl-2-oxopentanoate + L-Glutamate  (cytosol)
   Genes: WP_027485917.1 or WP_027485993.1

8. Leucine transaminase, EC 2.6.1.67
   2-Oxoglutarate + L-Leucine ⇌ 4-Methyl-2-oxopentanoate + L-Glutamate  (cytosol)
   Genes: WP_027485993.1

9. Leucine transaminase (irreversible), EC 2.6.1.67
   4-Methyl-2-oxopentanoate + L-Glutamate → 2-Oxoglutarate + L-Leucine  (cytosol)
   Genes: WP_027485917.1

10. 3-isopropylmalate dehydrogenase, EC 1.1.1.85
   3-Carboxy-2-hydroxy-4-methylpentanoate + Nicotinamide adenine dinucleotide → 3-Carboxy-4-methyl-2-oxopentanoate + H+ + Nicotinamide adenine dinucleotide - reduced  (cytosol)
   Genes: WP_027488187.1

11. 2-Oxo-4-methyl-3-carboxypentanoate decarboxylation, EC 1.1.1.85
   3-Carboxy-4-methyl-2-oxopentanoate + H+ → 4-Methyl-2-oxopentanoate + CO2  (cytosol)
   Genes: none (spontaneous)

12. 3-isopropylmalate dehydratase, EC 4.2.1.33
   3-Carboxy-2-hydroxy-4-methylpentanoate ⇌ 2-Isopropylmaleate + H2O  (cytosol)
   Genes: WP_027487035.1 or (WP_027487035.1 and WP_027488186.1)

13. L-threonine deaminase, EC 4.3.1.19
   L-Threonine → 2-Oxobutanoate + Ammonium  (cytosol)
   Genes: WP_027486298.1

14. 2-aceto-2-hydroxybutanoate synthase, EC 2.2.1.6
   2-Oxobutanoate + H+ + Pyruvate → (S)-2-Aceto-2-hydroxybutanoate + CO2  (cytosol)
   Genes: WP_027488574.1 and WP_027488575.1

15. Ketol-acid reductoisomerase (2-Acetolactate), EC 1.1.1.86
   (S)-2-Aceto-2-hydroxybutanoate + H+ + Nicotinamide adenine dinucleotide phosphate - reduced ⇌ (R)-2,3-Dihydroxy-3-methylpentanoate + Nicotinamide adenine dinucleotide phosphate  (cytosol)
   Genes: WP_027488563.1

16. Dihydroxy-acid dehydratase (2,3-dihydroxy-3-methylpentanoate), EC 4.2.1.9
   (R)-2,3-Dihydroxy-3-methylpentanoate → (S)-3-Methyl-2-oxopentanoate + H2O  (cytosol)
   Genes: WP_027487011.1 or WP_027487797.1 or WP_027489087.1